A KEGG organism pathway
Organism: Pelagerythrobacter marensis (Prokaryotes > Bacteria > Alphaproteobacteria > Pelagerythrobacter)
Genes are placed on KEGG's reference pathway by orthology. The organism may not use every step.

Reaction sequence 1
(1) D-Fructose 6-phosphate + D-Glyceraldehyde 3-phosphate <=> D-Erythrose 4-phosphate + D-Xylulose 5-phosphate (R01067, EC 2.2.1.1). Catalysed by transketolase: AM2010_1053.
(2) D-Erythrose 4-phosphate + D-Fructose 6-phosphate <=> Sedoheptulose 7-phosphate + D-Glyceraldehyde 3-phosphate. Sedoheptulose 7-phosphate + D-Glyceraldehyde 3-phosphate <=> D-Erythrose 4-phosphate + D-Fructose 6-phosphate (R08575, EC 2.2.1.2). Catalysed by transaldolase: AM2010_1493.
(3) Sedoheptulose 7-phosphate + D-Glyceraldehyde 3-phosphate <=> D-Ribose 5-phosphate + D-Xylulose 5-phosphate (R01641, EC 2.2.1.1). Catalysed by transketolase: AM2010_1053.
(4) D-Xylulose 5-phosphate <=> D-Ribulose 5-phosphate. D-Ribulose 5-phosphate <=> D-Xylulose 5-phosphate (R01529, EC 5.1.3.1). Catalysed by ribulose-phosphate 3-epimerase: AM2010_2311.
(5) D-Ribulose 5-phosphate <=> D-Ribose 5-phosphate. D-Ribose 5-phosphate <=> D-Ribulose 5-phosphate (R01056, EC 5.3.1.6). Catalysed by ribose 5-phosphate isomerase B: AM2010_828.

Reaction sequence 2
(1) beta-D-Glucose 6-phosphate => D-Glucono-1,5-lactone 6-phosphate. beta-D-Glucose 6-phosphate + NADP+ <=> D-Glucono-1,5-lactone 6-phosphate + NADPH + H+ (R02736, EC 1.1.1.363, 1.1.1.49). Catalysed by glucose-6-phosphate 1-dehydrogenase: AM2010_258.
(2) D-Glucono-1,5-lactone 6-phosphate => 6-Phospho-D-gluconate. D-Glucono-1,5-lactone 6-phosphate + H2O <=> 6-Phospho-D-gluconate (R02035, EC 3.1.1.31). Catalysed by 6-phosphogluconolactonase: AM2010_150.
(3) 6-Phospho-D-gluconate => 2-Dehydro-3-deoxy-6-phospho-D-gluconate. 6-Phospho-D-gluconate <=> 2-Dehydro-3-deoxy-6-phospho-D-gluconate + H2O (R02036, EC 4.2.1.12). Catalysed by phosphogluconate dehydratase: AM2010_257.
(4) 2-Dehydro-3-deoxy-6-phospho-D-gluconate <=> D-Glyceraldehyde 3-phosphate + Pyruvate (R05605, EC 4.1.2.14). Catalysed by 2-dehydro-3-deoxyphosphogluconate aldolase / (4S)-4-hydroxy-2-oxoglutarate aldolase: AM2010_256.

Reaction sequence 3 (genes listed for only part of it)
(1) beta-D-Glucose 6-phosphate => D-Glucono-1,5-lactone 6-phosphate. Reaction R02736 (AM2010_258), as in step 1 of reaction sequence 2. Alternatively: beta-D-Glucose 6-phosphate + NAD+ <=> D-Glucono-1,5-lactone 6-phosphate + NADH + H+ (R10907, EC 1.1.1.363). Catalysed by glucose-6-phosphate 1-dehydrogenase: AM2010_258.
(2) D-Glucono-1,5-lactone 6-phosphate => 6-Phospho-D-gluconate. Reaction R02035 (AM2010_150), as in step 2 of reaction sequence 2.
(3) 6-Phospho-D-gluconate => D-Ribulose 5-phosphate. Reaction R01528 or R10221. No gene is listed for this step.
(4) D-Ribulose 5-phosphate <=> D-Xylulose 5-phosphate. Reaction R01529 (AM2010_2311), as in step 4 of reaction sequence 1.
(5) From the product of step 3: D-Ribulose 5-phosphate <=> D-Ribose 5-phosphate. Reaction R01056 (AM2010_828), as in step 5 of reaction sequence 1.
(6) D-Ribose 5-phosphate + D-Xylulose 5-phosphate <=> Sedoheptulose 7-phosphate + D-Glyceraldehyde 3-phosphate. Reaction R01641 (AM2010_1053), as in step 3 of reaction sequence 1.
(7) Sedoheptulose 7-phosphate + D-Glyceraldehyde 3-phosphate <=> D-Erythrose 4-phosphate + D-Fructose 6-phosphate. Reaction R08575 (AM2010_1493), as in step 2 of reaction sequence 1.
(8) D-Erythrose 4-phosphate + D-Xylulose 5-phosphate <=> D-Fructose 6-phosphate + D-Glyceraldehyde 3-phosphate. Reaction R01067 (AM2010_1053), as in step 1 of reaction sequence 1.
(9) D-Fructose 6-phosphate <=> alpha-D-Glucose 6-phosphate. alpha-D-Glucose 6-phosphate <=> D-Fructose 6-phosphate (R13199, EC 5.3.1.9). Catalysed by glucose-6-phosphate isomerase: AM2010_1015.
(10) alpha-D-Glucose 6-phosphate <=> beta-D-Glucose 6-phosphate (R02739, EC 5.3.1.9). Catalysed by glucose-6-phosphate isomerase: AM2010_1015.

Further reactions
* D-Fructose 1,6-bisphosphate <=> D-Glyceraldehyde 3-phosphate. D-Fructose 1,6-bisphosphate <=> Glycerone phosphate + D-Glyceraldehyde 3-phosphate (R01068, EC 4.1.2.13). Catalysed by fructose-bisphosphate aldolase, class I: AM2010_1048.
* D-Ribose 5-phosphate <=> 5-Phospho-alpha-D-ribose 1-diphosphate. ATP + D-Ribose 5-phosphate <=> AMP + 5-Phospho-alpha-D-ribose 1-diphosphate (R01049, EC 2.7.6.1). Catalysed by ribose-phosphate pyrophosphokinase: AM2010_2097.
* 2-Dehydro-3-deoxy-D-gluconate => 2-Dehydro-3-deoxy-6-phospho-D-gluconate. ATP + 2-Dehydro-3-deoxy-D-gluconate <=> ADP + 2-Dehydro-3-deoxy-6-phospho-D-gluconate (R01541, EC 2.7.1.45). Catalysed by 2-dehydro-3-deoxygluconokinase: AM2010_2531, AM2010_1732.
* D-Fructose 1,6-bisphosphate => D-Fructose 6-phosphate. D-Fructose 1,6-bisphosphate + H2O <=> D-Fructose 6-phosphate + Orthophosphate (R00762, EC 3.1.3.11). Catalysed by fructose-1,6-bisphosphatase II / sedoheptulose-1,7-bisphosphatase: AM2010_2098.
* alpha-D-Glucose 6-phosphate <=> beta-D-Fructose 6-phosphate (R02740, EC 5.3.1.9). Catalysed by glucose-6-phosphate isomerase: AM2010_1015.
* D-Glucose => D-Glucono-1,5-lactone. D-Glucose + Ubiquinone <=> D-Glucono-1,5-lactone + Ubiquinol (R06620, EC 1.1.5.2). Catalysed by quinoprotein glucose dehydrogenase: AM2010_1621.

The pathway described above: Pentose phosphate pathway - Pelagerythrobacter marensis
KEGG pathway amx00030
Class: Metabolism > Carbohydrate metabolism

Modules complete in this genome
* PRPP biosynthesis, ribose-5P => PRPP (M00005)
* Pentose phosphate pathway, non-oxidative phase, fructose-6P => ribose-5P (M00007)
* Entner-Doudoroff pathway, glucose-6P => glyceraldehyde-3P + pyruvate (M00008)
